Ubiquinone biosynthesis in Candidatus Accumulibacter cognatus

Class: Cofactor biosynthesis. Proteins placed by automatic annotation (unreviewed entries).

Member: chorismate lyase (EC 4.1.3.40). Genes: ubiC (AW06_001519, A0A080M8U7)
  chorismate = 4-hydroxybenzoate + pyruvate [RHEA:16505]
Member: 4-hydroxybenzoate polyprenyltransferase (EC 2.5.1.39). Genes: ubiA (AW06_000372, A0A080MBC1)
  all-trans-octaprenyl diphosphate + 4-hydroxybenzoate = 4-hydroxy-3-(all-trans-octaprenyl)benzoate + diphosphate [RHEA:27782]
Member: 2-methoxy-6-polyprenyl-1,4-benzoquinol methylase (EC 2.1.1.201); demethylmenaquinone methyltransferase (EC 2.1.1.163). Genes: ubiE_1 (AW06_000172, A0A080MLL3)
  a 2-methoxy-6-(all-trans-polyprenyl)benzene-1,4-diol + S-adenosyl-L-methionine = a 5-methoxy-2-methyl-3-(all-trans-polyprenyl)benzene-1,4-diol + S-adenosyl-L-homocysteine + H(+) [RHEA:28286]
  a 2-demethylmenaquinol + S-adenosyl-L-methionine = a menaquinol + S-adenosyl-L-homocysteine + H(+) [RHEA:42640]
Member: 4-hydroxy-3-polyprenylbenzoate decarboxylase (EC 4.1.1.98). Genes: ubiD (AW06_000374, A0A080MAJ8)
  a 4-hydroxy-3-(all-trans-polyprenyl)benzoate + H(+) = a 2-(all-trans-polyprenyl)phenol + CO2 [RHEA:41680]
Member: 3-demethylubiquinol 3-O-methyltransferase (EC 2.1.1.64); 2-polyprenyl-6-hydroxyphenol methylase (EC 2.1.1.222). Genes: ubiG (AW06_003571, A0A080M298)
  a 3-demethylubiquinol + S-adenosyl-L-methionine = a ubiquinol + S-adenosyl-L-homocysteine + H(+) [RHEA:44380]
  a 3-(all-trans-polyprenyl)benzene-1,2-diol + S-adenosyl-L-methionine = a 2-methoxy-6-(all-trans-polyprenyl)phenol + S-adenosyl-L-homocysteine + H(+) [RHEA:31411]
Member: 3-demethoxyubiquinol 3-hydroxylase (EC 1.14.99.60). Genes: coq7 (AW06_004315, A0A080MC62)
  a 5-methoxy-2-methyl-3-(all-trans-polyprenyl)benzene-1,4-diol + AH2 + O2 = a 3-demethylubiquinol + A + H2O [RHEA:50908]
Other members. Genes: ubiK (AW06_002359, A0A080M5M1), ubiT (AW06_000533, A0A080MA28), ubiV (AW06_000534, A0A080MA87), ubiH (AW06_000539, A0A080MA91), ubiB (AW06_000388, A0A080MAE7), ubiJ (AW06_000170, A0A080MB90), ubiF (AW06_003801, A0A080MDA6), yhbU_1 (AW06_000535, A0A080MKV0)
